Gut microbiome atlas model msp_0579: Lysine biosynthesis
Organism: unclassified Lachnospiraceae (metagenomic species pangenome msp_0579)
12 reactions.
The model file names no subsystems; reactions are grouped by the subsystem or pathway that their identifiers have in BiGG, VMH, KEGG or MetaCyc, so a group may be only a fragment of its pathway.

1. L-2-Aminoadipate:2-oxoglutarate aminotransferase, EC 2.6.1.39
   2-Oxoglutarate + L-2-Aminoadipate <-> L-Glutamate + 2-Oxoadipate  (cytosol)

2. Acetyl-L,L-diaminopimelate aminotransferase, EC 2.6.1.-
   2-Oxoglutarate + N-acetyl-LL-2,6-diaminopimelate <-> L-Glutamate + L-2-Acetamido-6-oxopimelate  (cytosol)

3. Acetyl-CoA:L-2,3,4,5-tetrahydrodipicolinate N2-acetyltransferase, EC 2.3.1.89
   H2O + Acetyl-CoA + tetrahydrodipicolinate <-> CoA + L-2-Acetamido-6-oxopimelate  (cytosol)

4. N6-Acetyl-LL-2,6-diaminoheptanedioate amidohydrolase, EC 3.5.1.47
   H2O + N-acetyl-LL-2,6-diaminopimelate -> Acetate + LL-2,6-Diaminopimelate  (cytosol)

5. N-Succinyl-LL-2,6-diaminoheptanedioate amidohydrolase, EC 3.5.1.18
   H2O + N-Succinyl-L-2,6-diaminopimelate <-> Succinate + LL-2,6-Diaminopimelate  (cytosol)

6. LL-2,6-Diaminoheptanedioate 2-epimerase, EC 5.1.1.7
   LL-2,6-Diaminopimelate <-> meso-2,6-Diaminopimelate  (cytosol)

7. meso-2,6-Diaminoheptanedioate carboxy-lyase, EC 4.1.1.20
   H+ + meso-2,6-Diaminopimelate -> CO2 + L-Lysine  (cytosol)

8. UDP-N-acetylmuramoyl-L-alanyl-D-glutamate:meso-2,6-, EC 6.3.2.13
   ATP + meso-2,6-Diaminopimelate + UDP-N-acetylmuramoyl-L-alanyl-D-glutamate -> ADP + Phosphate + H+ + UDP-N-acetylmuramoyl-L-alanyl-D-gamma-glutamyl-meso-2-6-diaminopimelate  (cytosol)

9. UDP-N-acetylmuramoyl-L-alanyl-D-glutamyl-meso-2,6-, EC 6.3.2.10, 6.3.2.15
   ATP + Ala-Ala + UDP-N-acetylmuramoyl-L-alanyl-D-gamma-glutamyl-meso-2-6-diaminopimelate -> ADP + Phosphate + H+ + UDP-N-acetylmuramoyl-L-alanyl-D-glutamyl-6-carboxy-L-lysyl-D-alanyl- D-alanine  (cytosol)

10. LL-2,6-diaminoheptanedioate:2-oxoglutarate aminotransferase, EC 2.6.1.83
   2-Oxoglutarate + LL-2,6-Diaminopimelate -> H2O + L-Glutamate + H+ + tetrahydrodipicolinate  (cytosol)

11. 2,3,4,5-Tetrahydrodipicolinate:NAD+ oxidoreductase, EC 1.3.1.26
   NAD + tetrahydrodipicolinate <-> NADH + H+ + Dihydrodipicolinate  (cytosol)

12. 2,3,4,5-Tetrahydrodipicolinate:NADP+ oxidoreductase, EC 1.3.1.26
   NADP + tetrahydrodipicolinate <-> NADPH + H+ + Dihydrodipicolinate  (cytosol)